DNA damage response > nonhomologous end-joining (NHEJ) repair > LIG4-XRCC4 ligase complex > DNA ligase component LIG4
Vaccinium macrocarpon, MapMan bin assignment (PLAZA 5.0)

Identifier: 14.4.3.1
Parent bin: DNA damage response > nonhomologous end-joining (NHEJ) repair > LIG4-XRCC4 ligase complex

Genes assigned to this bin (1):
- vmacro05994
